# Fructose and mannose metabolism - Streptomyces bingchenggensis
KEGG pathway sbh00051
Organism: Streptomyces bingchenggensis (Prokaryotes > Bacteria > Actinomycetota > Streptomyces)
Genes are placed on KEGG's reference pathway by orthology. The organism may not use every step.
Class: Metabolism > Carbohydrate metabolism

## GDP-Man biosynthesis, Fru-6P => GDP-Man (module M01000, complete in this genome)
(1) D-Fructose 6-phosphate <=> D-Mannose 6-phosphate. D-Mannose 6-phosphate <=> D-Fructose 6-phosphate (R00772, EC 5.3.1.8). Catalysed by mannose-6-phosphate isomerase: SBI_05846, SBI_04455.
(2) D-Mannose 6-phosphate <=> D-Mannose 1-phosphate (R01818, EC 5.4.2.8). Catalysed by phosphomannomutase: SBI_04619, manB (SBI_04458); mannose-1-phosphate guanylyltransferase / phosphomannomutase: SBI_08733.
(3) D-Mannose 1-phosphate => GDP-mannose. GTP + D-Mannose 1-phosphate <=> Diphosphate + GDP-mannose (R00885, EC 2.7.7.13). Catalysed by mannose-1-phosphate guanylyltransferase: SBI_04494; mannose-1-phosphate guanylyltransferase / phosphomannomutase: SBI_08733.

## Further reactions
  GDP-mannose => GDP-4-dehydro-6-deoxy-D-mannose. GDP-mannose <=> GDP-4-dehydro-6-deoxy-D-mannose + H2O (R00888, EC 4.2.1.47). Catalysed by GDPmannose 4,6-dehydratase: SBI_00657.
  D-Fructose => D-Fructose 6-phosphate. ATP + D-Fructose <=> ADP + D-Fructose 6-phosphate (R00760, EC 2.7.1.4). Catalysed by fructokinase: scrK (SBI_08022).
  D-Fructose 6-phosphate => D-Fructose 1,6-bisphosphate. ATP + D-Fructose 6-phosphate <=> ADP + D-Fructose 1,6-bisphosphate (R00756, EC 2.7.1.11). Catalysed by ATP-dependent phosphofructokinase / diphosphate-dependent phosphofructokinase: pfkA4 (SBI_08890), pfkA2 (SBI_05228), pfkA3 (SBI_07843), pfkA1 (SBI_03731).
  D-Fructose 1,6-bisphosphate => D-Fructose 6-phosphate. D-Fructose 1,6-bisphosphate + H2O <=> D-Fructose 6-phosphate + Orthophosphate (R00762, EC 3.1.3.11). Catalysed by fructose-1,6-bisphosphatase II: glpX (SBI_04163).
  D-Fructose 6-phosphate <=> D-Fructose 1,6-bisphosphate. Diphosphate + D-Fructose 6-phosphate <=> Orthophosphate + D-Fructose 1,6-bisphosphate (R00764, EC 2.7.1.90). Catalysed by ATP-dependent phosphofructokinase / diphosphate-dependent phosphofructokinase: pfkA4, pfkA2, pfkA3, pfkA1.
  D-Fructose 1,6-bisphosphate <=> D-Glyceraldehyde 3-phosphate. D-Fructose 1,6-bisphosphate <=> Glycerone phosphate + D-Glyceraldehyde 3-phosphate (R01068, EC 4.1.2.13). Catalysed by fructose-bisphosphate aldolase, class II: SBI_00963, fbaA (SBI_05675).
  D-Glyceraldehyde 3-phosphate <=> Glycerone phosphate (R01015, EC 5.3.1.1). Catalysed by triosephosphate isomerase (TIM): SBI_04328, tpiA (SBI_08031).
  D-Fructose 1-phosphate <=> Glycerone phosphate + D-Glyceraldehyde (R02568, EC 4.1.2.13). Catalysed by fructose-bisphosphate aldolase, class II: SBI_00963, fbaA.
  D-Fructose 1-phosphate => D-Fructose 1,6-bisphosphate. ATP + D-Fructose 1-phosphate <=> ADP + D-Fructose 1,6-bisphosphate (R13203, EC 2.7.1.56). Catalysed by 1-phosphofructokinase: SBI_06474.
  D-Mannose => D-Mannose 6-phosphate. Protein N(pi)-phospho-L-histidine + D-Mannose <=> Protein histidine + D-Mannose 6-phosphate (R02630, EC 2.7.1.191). Catalysed by mannose PTS system EIIBCA component: SBI_04453.
  GDP-mannose => GDP-D-mannuronate. GDP-mannose + H2O + 2 NAD+ <=> GDP-D-mannuronate + 2 NADH + 2 H+ (R00880, EC 1.1.1.132). Catalysed by GDP-mannose 6-dehydrogenase: SBI_09543.
  1,4-beta-D-Mannan => D-Mannose. 1,4-beta-D-Mannan + (n-1) H2O <=> n D-Mannose (R01332, EC 3.2.1.78). Catalysed by mannan endo-1,4-beta-mannosidase: SBI_09150.
  L-Rhamnose <=> L-Rhamnulose (R02437, EC 5.3.1.14). Catalysed by L-rhamnose isomerase / sugar isomerase: SBI_02276.
  L-Rhamnulose => L-Rhamnulose 1-phosphate. ATP + L-Rhamnulose <=> ADP + L-Rhamnulose 1-phosphate (R03014, EC 2.7.1.5). Catalysed by rhamnulokinase: SBI_02278.
  D-Sorbitol <=> D-Fructose. D-Sorbitol + NAD+ <=> D-Fructose + NADH + H+ (R00875, EC 1.1.1.14). Catalysed by L-iditol 2-dehydrogenase: SBI_06730.
  alpha-D-Glucose <=> D-Fructose (R00878, EC 5.3.1.5). Catalysed by xylose isomerase: xylA (SBI_01709).
  D-Sorbitol => alpha-D-Glucose. D-Sorbitol + Oxygen <=> alpha-D-Glucose + Hydrogen peroxide (R11620, EC 1.1.3.41). Catalysed by alditol oxidase: SBI_09106.
  L-Fuculose 1-phosphate => (S)-Lactaldehyde + Glycerone phosphate. L-Fuculose 1-phosphate <=> Glycerone phosphate + (S)-Lactaldehyde (R02262, EC 4.1.2.17). Catalysed by L-fuculose-phosphate aldolase: fucA (SBI_08149), SBI_00945.
  D-Allose 6-phosphate <=> D-Allulose 6-phosphate (R09030, EC 5.3.1.6). Catalysed by ribose 5-phosphate isomerase B: SBI_04329, SBI_07094.
  L-Fucose => L-Fucono-1,5-lactone. L-Fucose + NAD+ <=> L-Fucono-1,5-lactone + NADH + H+ (R08926, EC 1.1.1.122). Catalysed by D-threo-aldose 1-dehydrogenase: SBI_01306, SBI_06937, SBI_08460, SBI_08639, SBI_08230, SBI_09933.
  L-Fucono-1,5-lactone => L-Fuconate. L-Fucono-1,5-lactone + H2O <=> L-Fuconate (R10689, EC 3.1.1.120). Catalysed by L-fucono-1,5-lactonase: SBI_08461, SBI_01307, SBI_09929.
  L-Fuconate => 2-Dehydro-3-deoxy-L-fuconate. L-Fuconate <=> 2-Dehydro-3-deoxy-L-fuconate + H2O (R03688, EC 4.2.1.68). Catalysed by L-fuconate dehydratase: SBI_09928, SBI_08455, SBI_08779.
  D-Mannitol 1-phosphate <=> Mannitol. D-Mannitol 1-phosphate + H2O <=> Mannitol + Orthophosphate (R02167, EC 3.1.3.22). Catalysed by mannitol-1-/sugar-/sorbitol-6-phosphatase: SBI_07522, SBI_02456.

## Compounds on the reference map, across all species
D-Fructose 6-phosphate; D-Fructose; GDP-mannose; Glycerone phosphate; D-Glyceraldehyde 3-phosphate; D-Mannose; (S)-Lactate; L-Sorbose; alpha-D-Glucose; D-Mannose 6-phosphate; GDP-L-fucose; D-Fructose 1,6-bisphosphate; Mannitol; (S)-Lactaldehyde; Mannan; L-Rhamnose; D-Glyceraldehyde; D-Mannose 1-phosphate; D-Mannitol 1-phosphate; beta-D-Fructose 2,6-bisphosphate; D-Sorbitol; L-Rhamnulose; GDP-D-mannuronate; L-Fucose; D-Fructose 1-phosphate; Sorbitol 6-phosphate; L-Fuculose 1-phosphate; L-Rhamnulose 1-phosphate; GDP-4-dehydro-6-deoxy-D-mannose; Fructan; D-Allose; L-Fuconate; L-Fuculose; (Alginate)n; L-Rhamnonate; L-Rhamnofuranose; 1,4-beta-D-Mannan; Sorbose 1-phosphate; D-Allose 6-phosphate; GDP-6-deoxy-D-talose; L-Fucose 1-phosphate; L-Rhamnono-1,4-lactone; GDP-6-deoxy-D-mannose; beta-D-Fructose 2-phosphate; 2-Dehydro-3-deoxy-L-fuconate; 2-Dehydro-3-deoxy-L-rhamnonate; (beta-D-Mannuronate)n; Oligouronide with 4-deoxy-alpha-L-erythro-hex-4-enopyranuronosyl group; ADP-mannose; 2-(alpha-D-Mannosyl)-3-phosphoglycerate; 2-O-(alpha-D-Mannosyl)-D-glycerate; L-Fucono-1,5-lactone; D-Allulose 6-phosphate; 2,4-Diketo-3-deoxy-L-fuconate; beta-L-Fucopyranose

## Modules complete in this genome
  GDP-Man biosynthesis, Fru-6P => GDP-Man (M01000)

## Related pathways
  Glycolysis / Gluconeogenesis; Galactose metabolism; Ascorbate and aldarate metabolism; Amino sugar and nucleotide sugar metabolism; Pyruvate metabolism
